Organism: Butyrivibrio proteoclasticus. Proteins placed by automatic annotation (unreviewed entries).

Sub-pathway: UDP from UMP (UMPK route)
Step 1 of 1: UMP kinase (EC 2.7.4.22). Genes: pyrH (SAMN04487928_10947, A0A1I5TI09)
  UMP + ATP = UDP + ADP [RHEA:24400]

Sub-pathway: CTP from UDP
Step 2 of 2: CTP synthase (glutamine hydrolyzing) (EC 6.3.4.2). Genes: pyrG (SAMN04487928_11617, A0A1I5V9S8)
  UTP + L-glutamine + ATP + H2O = CTP + L-glutamate + ADP + phosphate + 2 H(+) [RHEA:26426]
  L-glutamine + H2O = L-glutamate + NH4(+) [RHEA:15889]
  UTP + NH4(+) + ATP = CTP + ADP + phosphate + 2 H(+) [RHEA:16597]

Pathway: CTP biosynthesis via de novo pathway (pyrimidine metabolism) in Butyrivibrio proteoclasticus.
